Glyoxylate and dicarboxylate metabolism - Actinoplanes ianthinogenes
KEGG pathway aih00630
Organism: Actinoplanes ianthinogenes (Prokaryotes > Bacteria > Actinomycetota > Actinoplanes)
The steps and any description are KEGG's general ones. This genome's genes are matched to them by orthology.
Class: Metabolism > Carbohydrate metabolism

[Glyoxylate cycle (module M00012, complete in this genome)]
Step 1: Acetyl-CoA + Oxaloacetate <=> Citrate. Citrate + CoA <=> Acetyl-CoA + H2O + Oxaloacetate (R00351, EC 2.3.3.1). Catalysed by citrate synthase: gltA (Aiant_10910), Aiant_46350, Aiant_68220, Aiant_71390, Aiant_71400.
Step 2: Citrate <=> cis-Aconitate. Citrate <=> cis-Aconitate + H2O (R01325, EC 4.2.1.3). Catalysed by aconitate hydratase A / 2-methylisocitrate dehydratase: Aiant_62430.
Step 3: cis-Aconitate <=> Isocitrate. Isocitrate <=> cis-Aconitate + H2O (R01900, EC 4.2.1.3). Catalysed by aconitate hydratase A / 2-methylisocitrate dehydratase: Aiant_62430.
Step 4: Isocitrate => Glyoxylate. Isocitrate <=> Succinate + Glyoxylate (R00479, EC 4.1.3.1). Catalysed by isocitrate/methylisocitrate lyase: aceA (Aiant_09020).
Step 5: Acetyl-CoA + Glyoxylate <=> (S)-Malate. (S)-Malate + CoA <=> Acetyl-CoA + H2O + Glyoxylate (R00472, EC 2.3.3.9). Catalysed by malate synthase: aceB_1 (Aiant_09010), aceB_2 (Aiant_23890).
Step 6: (S)-Malate <=> Oxaloacetate. (S)-Malate + NAD+ <=> Oxaloacetate + NADH + H+ (R00342, EC 1.1.1.37). Catalysed by malate dehydrogenase: mdh (Aiant_69560).

[Propanoyl-CoA metabolism, propanoyl-CoA => succinyl-CoA (module M00741, partly present)]
Step 1: Propanoyl-CoA => (S)-Methylmalonyl-CoA. ATP + Propanoyl-CoA + HCO3- <=> ADP + Orthophosphate + (S)-Methylmalonyl-CoA (R01859, EC 6.4.1.3). Catalysed by acetyl-CoA/propionyl-CoA/long-chain acyl-CoA carboxylase, biotin carboxylase, biotin carboxyl carrier protein: Aiant_35810; acetyl-CoA/propionyl-CoA carboxylase carboxyl transferase subunit: Aiant_57650; propionyl-CoA/long-chain acyl-CoA carboxylase carboxyl transferase subunit: Aiant_35710.
Step 2: (S)-Methylmalonyl-CoA => (R)-Methylmalonyl-CoA. (R)-Methylmalonyl-CoA <=> (S)-Methylmalonyl-CoA (R02765, EC 5.1.99.1). Catalysed by methylmalonyl-CoA/ethylmalonyl-CoA epimerase: mce (Aiant_32590).
Step 3: (R)-Methylmalonyl-CoA <=> Succinyl-CoA (R00833, EC 5.4.99.2). Catalysed by methylmalonyl-CoA mutase, N-terminal domain: Aiant_35930.

[Further reactions]
- Acetyl-CoA => Acetoacetyl-CoA. 2 Acetyl-CoA <=> CoA + Acetoacetyl-CoA (R00238, EC 2.3.1.9). Catalysed by acetyl-CoA C-acetyltransferase: atoB_1 (Aiant_13470), Aiant_16950, atoB_3 (Aiant_18680), Aiant_32580, atoB_4 (Aiant_51120), Aiant_70970, atoB_5 (Aiant_81110).
- (2S)-Ethylmalonyl-CoA <=> (2R)-Ethylmalonyl-CoA (R09979, EC 5.1.99.1). Catalysed by methylmalonyl-CoA/ethylmalonyl-CoA epimerase: mce.
- 2-Phosphoglycolate => Glycolate. 2-Phosphoglycolate + H2O <=> Glycolate + Orthophosphate (R01334, EC 3.1.3.18). Catalysed by phosphoglycolate phosphatase: Aiant_46160.
- Glycolate + Oxygen <=> Glyoxylate + Hydrogen peroxide (R00475, EC 1.1.3.15). Catalysed by glycolate dehydrogenase FAD-linked subunit: glcD (Aiant_71960); glycolate dehydrogenase FAD-binding subunit: Aiant_44650, glcE (Aiant_71950); glycolate dehydrogenase iron-sulfur subunit: glcF (Aiant_71940).
- Hydrogen peroxide => Oxygen. 2 Hydrogen peroxide <=> Oxygen + 2 H2O (R00009, EC 1.11.1.6). Catalysed by catalase: Aiant_76610.
- Glyoxylate + L-Glutamate => 2-Oxoglutarate + Glycine. Glycine + 2-Oxoglutarate <=> Glyoxylate + L-Glutamate (R00372, EC 2.6.1.-). Catalysed by 2-aminoadipate transaminase: Aiant_41650, avtA (Aiant_42700), Aiant_87380.
- Glyoxylate => Glycine. L-Alanine + Glyoxylate <=> Pyruvate + Glycine (R00369, EC 2.6.1.-). Catalysed by 2-aminoadipate transaminase: Aiant_41650, avtA, Aiant_87380.
- Glycine => L-Serine. 5,10-Methylenetetrahydrofolate + Glycine + H2O <=> Tetrahydrofolate + L-Serine (R00945, EC 2.1.2.1). Catalysed by glycine hydroxymethyltransferase: glyA_1 (Aiant_32910), glyA_2 (Aiant_47170).
- Glycine => Ammonia. Glycine + Tetrahydrofolate + NAD+ <=> 5,10-Methylenetetrahydrofolate + Ammonia + CO2 + NADH + H+ (R01221, EC 1.4.1.27). Catalysed by glycine cleavage system P protein (glycine dehydrogenase): gcvP (Aiant_02890); dihydrolipoyl dehydrogenase: pdhD_2 (Aiant_58730), pdhD_3 (Aiant_64800); glycine cleavage system T protein (aminomethyltransferase): gcvT_1 (Aiant_04410), gcvT_2 (Aiant_58770); glycine cleavage system H protein: gcvH_1 (Aiant_04400), gcvH_2 (Aiant_08040).
- L-Glutamate => L-threo-3-Methylaspartate. L-threo-3-Methylaspartate <=> L-Glutamate (R00262, EC 5.4.99.1). Catalysed by methylaspartate mutase sigma subunit: Aiant_25730; methylaspartate mutase epsilon subunit: Aiant_25720.
- Formate <=> CO2. Formate + NAD+ <=> H+ + CO2 + NADH (R00519, EC 1.17.1.9). Catalysed by formate dehydrogenase major subunit: Aiant_17300; formate dehydrogenase iron-sulfur subunit: Aiant_17290.
- 2-Oxoglutarate + Glyoxylate => 2-Hydroxy-3-oxoadipate. 2-Hydroxy-3-oxoadipate + CO2 <=> 2-Oxoglutarate + Glyoxylate (R00474, EC 2.2.1.5). Catalysed by multifunctional 2-oxoglutarate metabolism enzyme: kgd (Aiant_33810).
- Glycolate => Glyoxylate. Glycolate + Acceptor <=> Glyoxylate + Reduced acceptor (R00476, EC 1.1.99.14). Catalysed by glycolate dehydrogenase FAD-linked subunit: glcD; glycolate dehydrogenase FAD-binding subunit: Aiant_44650, glcE; glycolate dehydrogenase iron-sulfur subunit: glcF.
- L-Glutamate => L-Glutamine. ATP + L-Glutamate + Ammonia <=> ADP + Orthophosphate + L-Glutamine (R00253, EC 6.3.1.2). Catalysed by glutamine synthetase: Aiant_30670, glnA2 (Aiant_58060), glnA (Aiant_58300), Aiant_69820.
- D-Glycerate => 2-Phospho-D-glycerate. D-Glycerate + ATP <=> 2-Phospho-D-glycerate + ADP (R08572, EC 2.7.1.165). Catalysed by glycerate 2-kinase: Aiant_58960.
- Acetate => Acetyl-CoA. ATP + Acetate + CoA <=> AMP + Diphosphate + Acetyl-CoA (R00235, EC 6.2.1.1). Catalysed by acetyl-CoA synthetase: acs (Aiant_28460), acsA (Aiant_45560).
- 4-Hydroxy-2-oxoglutarate <=> Pyruvate + Glyoxylate (R00470, EC 4.1.3.42). Catalysed by 2-dehydro-3-deoxyphosphogluconate aldolase / (4S)-4-hydroxy-2-oxoglutarate aldolase: Aiant_26450.
- N-Formylderivatives => Formate. 10-Formyltetrahydrofolate + H2O <=> Formate + Tetrahydrofolate (R00944, EC 3.5.1.10). Catalysed by formyltetrahydrofolate deformylase: purU (Aiant_65230).

[Compounds on the reference map, across all species]
Oxygen; CO2; Ammonia; Pyruvate; Acetyl-CoA; L-Glutamate; 2-Oxoglutarate; Hydrogen peroxide; Acetate; Oxaloacetate; Glycine; Succinate; Glyoxylate; L-Aspartate; Formate; L-Glutamine; L-Serine; Succinyl-CoA; Propanoyl-CoA; Glycerone phosphate; Butanoyl-CoA; (S)-Malate; Citrate; Glycolate; Hydroxypyruvate; 3-Phospho-D-glycerate; Oxalate; D-Glycerate; Glycolaldehyde; Isocitrate; Oxalyl-CoA; Acetoacetyl-CoA; cis-Aconitate; meso-Tartaric acid; 2-Phospho-D-glycerate; (S)-Methylmalonyl-CoA; Formyl-CoA; Crotonoyl-CoA; Pentanoyl-CoA; (R,R)-Tartaric acid; Dihydroxyfumarate; 2-Phosphoglycolate; 4-Hydroxy-2-oxoglutarate; 2-Hydroxy-3-oxopropanoate; D-Ribulose 1,5-bisphosphate; (R)-Methylmalonyl-CoA; Ethylene glycol; Mesaconate; 3-Ethylmalate; 3-Oxalomalate; 3-Propylmalate; Formyl phosphate; 2-Hydroxy-3-oxoadipate; 2-Hydroxy-3-oxosuccinate; trans-2,3-Epoxysuccinate; (R)-3-Hydroxybutanoyl-CoA; L-threo-3-Methylaspartate; L-Malyl-CoA; Iminoaspartate; L-erythro-3-Methylmalyl-CoA; 2-Methylfumaryl-CoA; N-Formylderivatives; (2S)-Ethylmalonyl-CoA; (2S)-Methylsuccinyl-CoA; D-erythro-3-Hydroxyaspartate; (2R)-Ethylmalonyl-CoA; D-Ribulose 1-phosphate

[Modules complete in this genome]
- Glyoxylate cycle (M00012)
- Glycine cleavage system (M00621)

[Related pathways]
- Glycolysis / Gluconeogenesis; Citrate cycle (TCA cycle); Pentose phosphate pathway; Ascorbate and aldarate metabolism; Fatty acid degradation; Purine metabolism; Alanine, aspartate and glutamate metabolism; Glycine, serine and threonine metabolism; Cysteine and methionine metabolism; Pyruvate metabolism; Carbon fixation by Calvin cycle; Vitamin B6 metabolism; Nitrogen metabolism
